MapMan bin: 4 > 2 > 2 > 6 > 4 > 4
Species: Solanum tuberosum
Database: MapMan bin assignment (Mercator4 v7, UniTato)
Identifier: 4.2.2.6.4.4
Parent bin: Amino acid metabolism > aspartate group amino acid biosynthesis > aspartate-derived amino acids > methionine biosynthesis > salvage pathway

Genes assigned to this bin (2):
- Soltu.DM.07G024190
- Soltu.DM.10G002380
